One subsystem of EMBL GEMs Sanguibacter gelidistatuariae ISLP 3, a genome-scale metabolic model of Sanguibacter gelidistatuariae ISLP 3: 7 reactions and 8 genes.
The model file names no subsystems; reactions are grouped by the subsystem or pathway that their identifiers have in BiGG, VMH, KEGG or MetaCyc, so a group may be only a fragment of its pathway.

1. Glutaminase, EC 6.3.5.5
   L-Glutamine + H2O -> L-Glutamate + Ammonium  (periplasm)
   Genes: WP_093180885.1

2. Glutamine synthetase, EC 6.3.1.2
   ATP + L-Glutamate + Ammonium -> ADP + L-Glutamine + H+ + Phosphate  (cytosol)
   Genes: WP_093184291.1

3. Glutaminase, EC 6.3.5.5
   L-Glutamine + H2O -> L-Glutamate + Ammonium  (cytosol)
   Genes: WP_093180885.1 or WP_093182937.1

4. Glutamate Decarboxylase, EC 4.1.1.15
   L-Glutamate + H+ -> 4-Aminobutanoate + CO2  (cytosol)
   Genes: WP_093182072.1

5. Glutamate dehydrogenase  NAD, EC 1.4.1.4
   L-Glutamate + H2O + Nicotinamide adenine dinucleotide -> 2-Oxoglutarate + H+ + Nicotinamide adenine dinucleotide - reduced + Ammonium  (cytosol)
   Genes: WP_093183727.1

6. Glutamate dehydrogenase (NADP), EC 1.4.1.4
   L-Glutamate + H2O + Nicotinamide adenine dinucleotide phosphate <-> 2-Oxoglutarate + H+ + Nicotinamide adenine dinucleotide phosphate - reduced + Ammonium  (cytosol)
   Genes: WP_093181236.1 or WP_093183727.1

7. Glutamate synthase (NADPH), EC 1.4.1.13
   2-Oxoglutarate + L-Glutamine + H+ + Nicotinamide adenine dinucleotide phosphate - reduced -> 2 L-Glutamate + Nicotinamide adenine dinucleotide phosphate  (cytosol)
   Genes: WP_093184690.1 and WP_093184693.1

Genes: WP_093184291.1, WP_093182072.1, WP_093183727.1, WP_093181236.1, WP_093180885.1, WP_093182937.1, WP_093184690.1, WP_093184693.1

Subsystem: Glutamate metabolism